# C5-Branched dibasic acid metabolism - Virgibacillus salarius
KEGG pathway vss00660
Organism: Virgibacillus salarius (Prokaryotes > Bacteria > Bacilli > Virgibacillus)
Projected from a reference pathway through KEGG orthologs, so not all of it need apply to this organism.
Only part of this genome's gene assignments is listed here.
Class: Metabolism > Carbohydrate metabolism

Reactions
- (R)-2-Methylmalate <=> 2-Methylmaleate. (R)-2-Methylmalate <=> 2-Methylmaleate + H2O (R03896, EC 4.2.1.35). Catalysed by 3-isopropylmalate/(R)-2-methylmalate dehydratase small subunit: leuD (PD280_11250).
- 2-Methylmaleate <=> D-erythro-3-Methylmalate. 2-Methylmaleate + H2O <=> D-erythro-3-Methylmalate (R03898, EC 4.2.1.35). Catalysed by 3-isopropylmalate/(R)-2-methylmalate dehydratase small subunit: leuD.
- Pyruvate => (S)-2-Acetolactate. (S)-2-Acetolactate + CO2 <=> 2 Pyruvate (R00226, EC 2.2.1.6). Catalysed by acetolactate synthase I/III small subunit: ilvN (PD280_11225).
- Itaconate <=> Itaconyl-CoA. ATP + Itaconate + CoA <=> ADP + Orthophosphate + Itaconyl-CoA (R02404, EC 6.2.1.5). Catalysed by succinyl-CoA synthetase beta subunit: sucC (PD280_18145).
